L-cysteine biosynthesis in Pseudomonas anguilliseptica

Class: Amino-acid biosynthesis. Proteins placed by automatic annotation (unreviewed entries).

Sub-pathway: L-cysteine from L-serine
Step 2 of 2: cysteine synthase (EC 2.5.1.47). Genes: SAMN05421553_3573 (A0A1H5EDC2), SAMN05421553_4390 (A0A1H5HGY7)
  O-acetyl-L-serine + hydrogen sulfide = L-cysteine + acetate [RHEA:14829]
